# Pinene, camphor and geraniol degradation - Roseobacter denitrificans
KEGG pathway rde00907
Organism: Roseobacter denitrificans (Prokaryotes > Bacteria > Alphaproteobacteria > Roseobacter)
Projected from a reference pathway through KEGG orthologs, so not all of it need apply to this organism.
Class: Metabolism > Metabolism of terpenoids and polyketides

## Reactions
3-Hydroxy-3-(4-methylpent-3-en-1-yl)glutaryl-CoA => 7-Methyl-3-oxo-6-octenoyl-CoA. 3-Hydroxy-3-(4-methylpent-3-en-1-yl)glutaryl-CoA <=> 7-Methyl-3-oxo-6-octenoyl-CoA + Acetate (R08090, EC 4.1.3.4). Catalysed by hydroxymethylglutaryl-CoA lyase: mvaB (RD1_3295).
(2E)-5-Methylhexa-2,4-dienoyl-CoA => 3-Hydroxy-5-methylhex-4-enoyl-CoA. (2E)-5-Methylhexa-2,4-dienoyl-CoA + H2O <=> 3-Hydroxy-5-methylhex-4-enoyl-CoA (R08093, EC 4.2.1.17). Catalysed by 3-hydroxyacyl-CoA dehydrogenase / enoyl-CoA hydratase / 3-hydroxybutyryl-CoA epimerase: fadJ (RD1_3973).
3-Hydroxy-5-methylhex-4-enoyl-CoA => 5-Methyl-3-oxo-4-hexenoyl-CoA. 3-Hydroxy-5-methylhex-4-enoyl-CoA + NAD+ <=> 5-Methyl-3-oxo-4-hexenoyl-CoA + NADH + H+ (R08094, EC 1.1.1.35). Catalysed by 3-hydroxyacyl-CoA dehydrogenase / enoyl-CoA hydratase / 3-hydroxybutyryl-CoA epimerase: fadJ.
cis-2-Methyl-5-isopropylhexa-2,5-dienoyl-CoA => 3-Hydroxy-2,6-dimethyl-5-methylene-heptanoyl-CoA. cis-2-Methyl-5-isopropylhexa-2,5-dienoyl-CoA + H2O <=> 3-Hydroxy-2,6-dimethyl-5-methylene-heptanoyl-CoA (R06411, EC 4.2.1.17). Catalysed by 3-hydroxyacyl-CoA dehydrogenase / enoyl-CoA hydratase / 3-hydroxybutyryl-CoA epimerase: fadJ.
trans-2-Methyl-5-isopropylhexa-2,5-dienoyl-CoA => 3-Hydroxy-2,6-dimethyl-5-methylene-heptanoyl-CoA. trans-2-Methyl-5-isopropylhexa-2,5-dienoyl-CoA + H2O <=> 3-Hydroxy-2,6-dimethyl-5-methylene-heptanoyl-CoA (R06412, EC 4.2.1.17). Catalysed by 3-hydroxyacyl-CoA dehydrogenase / enoyl-CoA hydratase / 3-hydroxybutyryl-CoA epimerase: fadJ.
